Organism: Weissella cibaria. Proteins placed by automatic annotation (unreviewed entries).

Sub-pathway: 1,4-dihydroxy-2-naphthoate from chorismate
Step 2 of 7: 2-succinyl-5-enolpyruvyl-6-hydroxy-3-cyclohexene-1-carboxylic-acid synthase (EC 2.2.1.9). Genes: menD (QX99_00827, A0A0D1K7Z5)
  isochorismate + 2-oxoglutarate + H(+) = 5-enolpyruvoyl-6-hydroxy-2-succinyl-cyclohex-3-ene-1-carboxylate + CO2 [RHEA:25593]
Step 3 of 7: 2-succinyl-6-hydroxy-2,4-cyclohexadiene-1-carboxylate synthase (EC 4.2.99.20). Genes: menH (QX99_00828, A0A0D1LL51)
  5-enolpyruvoyl-6-hydroxy-2-succinyl-cyclohex-3-ene-1-carboxylate = (1R,6R)-6-hydroxy-2-succinyl-cyclohexa-2,4-diene-1-carboxylate + pyruvate [RHEA:25597]
Step 5 of 7: o-succinylbenzoate--CoA ligase (EC 6.2.1.26). Genes: menE (QX99_00175, A0A0D1M3K9)
  2-succinylbenzoate + ATP + CoA = 2-succinylbenzoyl-CoA + AMP + diphosphate [RHEA:17009]
Step 6 of 7: 1,4-dihydroxy-2-naphthoyl-CoA synthase (EC 4.1.3.36). Genes: menB (QX99_00174, A0A0D1LRI8)
  2-succinylbenzoyl-CoA + H(+) = 1,4-dihydroxy-2-naphthoyl-CoA + H2O [RHEA:26562]

Pathway: 1,4-dihydroxy-2-naphthoate biosynthesis (quinol/quinone metabolism) in Weissella cibaria.
